EMBL GEMs Clostridium glycyrrhizinilyticum JCM 13369: Cysteine Metabolism
Organism: Clostridium glycyrrhizinilyticum JCM 13369
7 reactions and 7 genes.
The model file names no subsystems; reactions are grouped by the subsystem or pathway that their identifiers have in BiGG, VMH, KEGG or MetaCyc, so a group may be only a fragment of its pathway.

1. Alanyl aminopeptidase (cys-gly) (AMPTASECG), EC 3.4.13.18
   Cys-Gly + H2O => L-Cysteine + Glycine  (cytosol)
   Genes: ACZ42O_RS08800 [WP_009266146_1] or nifS [WP_022152567_1]

2. Cysteine transaminase (CYSTA), EC 2.6.1.3
   2-Oxoglutarate + L-Cysteine <=> L-Glutamate + Mercaptopyruvate  (cytosol)
   Genes: ACZ42O_RS07655 [WP_054703646_1]

3. Sulfate adenyltransferase (SADT2), EC 2.7.7.4
   ATP + GTP + H2O + Sulfate => Adenosine 5'-phosphosulfate + GDP + Phosphate + Diphosphate  (cytosol)
   Genes: tuf [WP_009266662_1]

4. Adenylyl-sulfate kinase (ADSK), EC 2.7.1.25
   Adenosine 5'-phosphosulfate + ATP => ADP + H+ + 3'-Phosphoadenylyl sulfate  (cytosol)
   Genes: ACZ42O_RS06980 [WP_009266468_1]

5. Phosphoadenylyl-sulfate reductase (thioredoxin) (PAPSR), EC 1.8.4.8
   3'-Phosphoadenylyl sulfate + Reduced thioredoxin => 2 H+ + Adenosine 3',5'-bisphosphate + Sulfite + Oxidized thioredoxin  (cytosol)
   Genes: trxA [WP_009267097_1]

6. 3',5'-bisphosphate nucleotidase (BPNT), EC 3.1.3.7
   H2O + Adenosine 3',5'-bisphosphate => AMP + Phosphate  (cytosol)

7. Serine O-acetyltransferase (SERAT), EC 2.3.1.30
   Acetyl-CoA + L-Serine <=> O-Acetyl-L-serine + CoA  (cytosol)
   Genes: epsC [WP_054703587_1]